A KEGG organism pathway
Organism: Enterobacter sichuanensis (Prokaryotes > Bacteria > Enterobacteria > Enterobacter)
Derived from the reference map by orthology, which does not show that the pathway is active here.

## Reaction sequence 1
Step 1: 3-Phospho-D-glycerate => 3-Phosphonooxypyruvate. 3-Phospho-D-glycerate + NAD+ <=> 3-Phosphonooxypyruvate + NADH + H+ (R01513, EC 1.1.1.95). Catalysed by D-3-phosphoglycerate dehydrogenase / 2-oxoglutarate reductase: C1N69_18860.
Step 2: 3-Phosphonooxypyruvate => O-Phospho-L-serine. O-Phospho-L-serine + 2-Oxoglutarate <=> 3-Phosphonooxypyruvate + L-Glutamate (R04173, EC 2.6.1.52). Catalysed by phosphoserine aminotransferase: C1N69_07490.
Step 3: O-Phospho-L-serine => L-Serine. O-Phospho-L-serine + H2O <=> L-Serine + Orthophosphate (R00582, EC 3.1.3.3). Catalysed by phosphoserine phosphatase: serB (C1N69_03100).

## Reaction sequence 2 (genes listed for only part of it)
Step 1: Formaldehyde => Glycerone. Reaction R01440. No gene is listed for this step.
Step 2: Glycerone => Glycerone phosphate. Reaction R01011. No gene is listed for this step.
Step 3: Glycerone phosphate <=> D-Fructose 1,6-bisphosphate. D-Fructose 1,6-bisphosphate <=> Glycerone phosphate + D-Glyceraldehyde 3-phosphate (R01068, EC 4.1.2.13). Catalysed by fructose-bisphosphate aldolase, class II: C1N69_18895, C1N69_01695; fructose-bisphosphate aldolase, class I: C1N69_15140.
Step 4: D-Fructose 1,6-bisphosphate => D-Fructose 6-phosphate. D-Fructose 1,6-bisphosphate + H2O <=> D-Fructose 6-phosphate + Orthophosphate (R00762, EC 3.1.3.11). Catalysed by fructose-1,6-bisphosphatase II: glpX (C1N69_22525); fructose-1,6-bisphosphatase I: C1N69_02385.

## Further reactions
* Glycine => L-Serine. 5,10-Methylenetetrahydrofolate + Glycine + H2O <=> Tetrahydrofolate + L-Serine (R00945, EC 2.1.2.1). Catalysed by glycine hydroxymethyltransferase: C1N69_16960.
* 2-Phospho-D-glycerate <=> Phosphoenolpyruvate. 2-Phospho-D-glycerate <=> Phosphoenolpyruvate + H2O (R00658, EC 4.2.1.11). Catalysed by enolase 1/2/3: C1N69_18295.
* Phosphoenolpyruvate => Oxaloacetate. Orthophosphate + Oxaloacetate <=> H2O + Phosphoenolpyruvate + CO2 (R00345, EC 4.1.1.31). Catalysed by phosphoenolpyruvate carboxylase: C1N69_22425.
* Oxaloacetate => (S)-Malate. (S)-Malate + NAD+ <=> Oxaloacetate + NADH + H+ (R00342, EC 1.1.1.37). Catalysed by malate dehydrogenase: C1N69_20590.
* Acetate <=> Acetyl phosphate. ATP + Acetate <=> ADP + Acetyl phosphate (R00315, EC 2.7.2.1). Catalysed by acetate kinase: C1N69_15895.
* Acetyl phosphate <=> Acetyl-CoA. Acetyl-CoA + Orthophosphate <=> CoA + Acetyl phosphate (R00230, EC 2.3.1.8). Catalysed by phosphate acetyltransferase: C1N69_15900.
* Acetate <=> Acetyl-CoA. ATP + Acetate + CoA <=> AMP + Diphosphate + Acetyl-CoA (R00235, EC 6.2.1.1). Catalysed by acetyl-CoA synthetase: acs (C1N69_01655).
* (2R)-3-Sulfolactate => 3-Sulfopyruvate. (2R)-3-Sulfolactate + NAD+ <=> 3-Sulfopyruvate + NADH + H+ (R07136, EC 1.1.1.37). Catalysed by malate dehydrogenase: C1N69_20590.
* D-Fructose 6-phosphate => D-Fructose 1,6-bisphosphate. ATP + D-Fructose 6-phosphate <=> ADP + D-Fructose 1,6-bisphosphate (R00756, EC 2.7.1.11). Catalysed by 6-phosphofructokinase 1: pfkA (C1N69_22565); 6-phosphofructokinase 2: C1N69_09275.
* L-Serine => 5,10-Methylenetetrahydromethanopterin. L-Serine + 5,6,7,8-Tetrahydromethanopterin <=> 5,10-Methylenetetrahydromethanopterin + Glycine + H2O (R09099, EC 2.1.2.1). Catalysed by glycine hydroxymethyltransferase: C1N69_16960.
* 2-Phospho-D-glycerate <=> 3-Phospho-D-glycerate (R01518, EC 5.4.2.11, 5.4.2.12). Catalysed by 2,3-bisphosphoglycerate-dependent phosphoglycerate mutase: C1N69_06535; 2,3-bisphosphoglycerate-independent phosphoglycerate mutase: C1N69_00605; 2,3-bisphosphoglycerate-dependent phosphoglycerate mutase: C1N69_03150.
* Formate => CO2. Formate + NAD+ <=> H+ + CO2 + NADH (R00519, EC 1.17.1.9). Catalysed by formate dehydrogenase major subunit: C1N69_22665, fdnG (C1N69_22670); formate dehydrogenase iron-sulfur subunit: fdxH (C1N69_22675); formate dehydrogenase subunit gamma: C1N69_22680.
* CO2 => Formate. CO2 + Hydrogen <=> Formate (R12754, EC 1.17.98.5). Catalysed by formate dehydrogenase (hydrogenase) / hydrogen-dependent carbon dioxide reductase: C1N69_09520, C1N69_01680.
* Pyruvate => Phosphoenolpyruvate. ATP + Pyruvate + H2O <=> AMP + Phosphoenolpyruvate + Orthophosphate (R00199, EC 2.7.9.2). Catalysed by pyruvate, water dikinase: C1N69_09435.
* S-(Hydroxymethyl)glutathione => S-Formylglutathione. S-(Hydroxymethyl)glutathione + NAD+ <=> S-Formylglutathione + NADH + H+ (R06983, EC 1.1.1.284). Catalysed by S-(hydroxymethyl)glutathione dehydrogenase / alcohol dehydrogenase: C1N69_10880.
* S-Formylglutathione => Formate. S-Formylglutathione + H2O <=> Formate + Glutathione (R00527, EC 3.1.2.12). Catalysed by S-formylglutathione hydrolase: fghA (C1N69_15425).

Name of this pathway: Methane metabolism - Enterobacter sichuanensis
KEGG pathway esh00680
Class: Metabolism > Energy metabolism

Methane is metabolized principally by methanotrophs and methanogens in the global carbon cycle. Methanotrophs consume methane as the only source of carbon, while methanogens produce methane as a metabolic byproduct. Methylotrophs, which are microorganisms that can obtain energy for growth by oxidizing one-carbon compounds, such as methanol and methane, are situated between methanotrophs and methanogens. Methanogens can obtain energy for growth by converting a limited number of substrates to methane under anaerobic conditions. Three types of methanogenic pathways are known: CO2 to methane, methanol to methane, and acetate to methane. Methanogens use 2-mercaptoethanesulfonate (CoM; coenzyme M) as the terminal methyl carrier in methanogenesis and have four enzymes for CoM biosynthesis. Coenzyme B-Coenzyme M heterodisulfide reductase (Hdr), requiring for the final reaction steps of methanogenic pathway, is divided into two types: cytoplasmic HdrABC in most methanogens and membrane-bound HdrED in Methanosarcina species. In methanotrophs and methyltrophs methane is oxidized to form formaldehyde, which is at the diverging point for further oxidation to CO2 for energy source and assimilation for biosynthesis. There are three pathways that convert formaldehyde to C2 or C3 compounds: serine pathway, ribulose monophosphate pathway, and xylulose monophosphate pathway. The first two pathways are found in prokaryotes and the third is found in yeast. As a special case of methylotrophs, various amines can be used as carbon sources in trimethylamine metabolism.

## Modules complete in this genome
* Serine biosynthesis, glycerate-3P => serine (M00020)
